A KEGG organism pathway
Organism: Candidatus Thiothrix putei (Prokaryotes > Bacteria > other Gammaproteobacteria > Thiothrix)
Projected from a reference pathway through KEGG orthologs, so not all of it need apply to this organism.
Only part of this genome's gene assignments is listed here.

Reaction sequence 1 (genes listed for only part of it)
1) CO2 + D-Ribulose 1,5-bisphosphate => 3-Phospho-D-glycerate. D-Ribulose 1,5-bisphosphate + CO2 + H2O <=> 2 3-Phospho-D-glycerate (R00024, EC 4.1.1.39). Catalysed by ribulose-bisphosphate carboxylase large chain: QJT81_08195.
2) 3-Phospho-D-glycerate => 3-Phospho-D-glyceroyl phosphate. Reaction R01512.
3) 3-Phospho-D-glyceroyl phosphate => D-Glyceraldehyde 3-phosphate. D-Glyceraldehyde 3-phosphate + Orthophosphate + NAD+ <=> 3-Phospho-D-glyceroyl phosphate + NADH + H+ (R01061, EC 1.2.1.12). Catalysed by glyceraldehyde 3-phosphate dehydrogenase (phosphorylating): gap (QJT81_03450).
4) D-Glyceraldehyde 3-phosphate <=> Glycerone phosphate (R01015, EC 5.3.1.1). Catalysed by triosephosphate isomerase (TIM): tpiA (QJT81_16795).
5) D-Glyceraldehyde 3-phosphate + Glycerone phosphate => D-Fructose 1,6-bisphosphate. D-Fructose 1,6-bisphosphate <=> Glycerone phosphate + D-Glyceraldehyde 3-phosphate (R01068, EC 4.1.2.13). Catalysed by fructose-bisphosphate aldolase, class II: fba (QJT81_03465).
6) D-Fructose 1,6-bisphosphate => D-Fructose 6-phosphate. Reaction R00762.
7) D-Fructose 6-phosphate + D-Glyceraldehyde 3-phosphate <=> D-Erythrose 4-phosphate + D-Xylulose 5-phosphate (R01067, EC 2.2.1.1). Catalysed by transketolase: tkt (QJT81_03445).
8) D-Erythrose 4-phosphate + Glycerone phosphate => Sedoheptulose 1,7-bisphosphate. Sedoheptulose 1,7-bisphosphate <=> Glycerone phosphate + D-Erythrose 4-phosphate (R01829, EC 4.1.2.13). Catalysed by fructose-bisphosphate aldolase, class II: fba.
9) From the product of step 7: D-Erythrose 4-phosphate + D-Fructose 6-phosphate => Sedoheptulose 7-phosphate + D-Glyceraldehyde 3-phosphate. Sedoheptulose 7-phosphate + D-Glyceraldehyde 3-phosphate <=> D-Erythrose 4-phosphate + D-Fructose 6-phosphate (R08575, EC 2.2.1.2). Catalysed by transaldolase: tal (QJT81_15150).
10) From the product of step 8: Sedoheptulose 1,7-bisphosphate => Sedoheptulose 7-phosphate. Reaction R01845.
11) Sedoheptulose 7-phosphate + D-Glyceraldehyde 3-phosphate <=> D-Ribose 5-phosphate + D-Xylulose 5-phosphate (R01641, EC 2.2.1.1). Catalysed by transketolase: tkt.
12) D-Ribose 5-phosphate <=> D-Ribulose 5-phosphate (R01056, EC 5.3.1.6). Catalysed by ribose 5-phosphate isomerase A: rpiA (QJT81_18950).
13) From the product of step 11: D-Xylulose 5-phosphate => D-Ribulose 5-phosphate. D-Ribulose 5-phosphate <=> D-Xylulose 5-phosphate (R01529, EC 5.1.3.1). Catalysed by ribulose-phosphate 3-epimerase: rpe (QJT81_07805).
14) D-Ribulose 5-phosphate => D-Ribulose 1,5-bisphosphate. Reaction R01523.

Reaction sequence 2 (genes listed for only part of it)
1) Phosphoenolpyruvate => Oxaloacetate. Orthophosphate + Oxaloacetate <=> H2O + Phosphoenolpyruvate + CO2 (R00345, EC 4.1.1.31). Catalysed by phosphoenolpyruvate carboxylase: ppc (QJT81_18075).
2) Oxaloacetate <=> L-Aspartate. Reaction R00355.
3) L-Aspartate <=> Oxaloacetate. Reaction R00355.
4) Oxaloacetate => Phosphoenolpyruvate. ATP + Oxaloacetate <=> ADP + Phosphoenolpyruvate + CO2 (R00341, EC 4.1.1.49). Catalysed by phosphoenolpyruvate carboxykinase (ATP): QJT81_15765.

This pathway is Carbon fixation in photosynthetic organisms - Candidatus Thiothrix putei.
KEGG pathway tput00710
Class: Metabolism > Energy metabolism
